Organism: Shewanella livingstonensis. Proteins placed by automatic annotation (unreviewed entries).

Sub-pathway: L-tryptophan from chorismate
Step 1 of 5: anthranilate synthase (EC 4.1.3.27). Genes: EGC82_14170 (A0A3G8LZU7)
  chorismate + L-glutamine = anthranilate + pyruvate + L-glutamate + H(+) [RHEA:21732]
Step 2 of 5: anthranilate phosphoribosyltransferase (EC 2.4.2.18). Genes: trpD (EGC82_14180, A0A3G8LYH6)
  N-(5-phospho-beta-D-ribosyl)anthranilate + diphosphate = 5-phospho-alpha-D-ribose 1-diphosphate + anthranilate [RHEA:11768]
Step 4 of 5: indole-3-glycerol-phosphate synthase (EC 4.1.1.48); phosphoribosylanthranilate isomerase (EC 5.3.1.24). Genes: trpF (EGC82_14185, A0A3G8LVZ8)
  1-(2-carboxyphenylamino)-1-deoxy-D-ribulose 5-phosphate + H(+) = (1S,2R)-1-C-(indol-3-yl)glycerol 3-phosphate + CO2 + H2O [RHEA:23476]
  N-(5-phospho-beta-D-ribosyl)anthranilate = 1-(2-carboxyphenylamino)-1-deoxy-D-ribulose 5-phosphate [RHEA:21540]
Step 5 of 5: tryptophan synthase (EC 4.2.1.20). Genes: trpA (EGC82_14195, A0A3G8LVI3), trpB (EGC82_14190, A0A3G8LY33)
  (1S,2R)-1-C-(indol-3-yl)glycerol 3-phosphate + L-serine = D-glyceraldehyde 3-phosphate + L-tryptophan + H2O [RHEA:10532]

Pathway: L-tryptophan biosynthesis (amino-acid biosynthesis) in Shewanella livingstonensis.
